Organism: Gallus gallus

Inferred computationally, by protein orthology, from the curated human pathway; names of forms and residue numbers follow that pathway's proteins.

Steps in order:

(1) FGFR1c binds to Klotho-bound FGF23
HS [extracellular region] + 2 Klotho bound to FGF23 [plasma membrane] + 2 FGFR1c [plasma membrane] => FGF23 bound to Klotho and FGFR1c [plasma membrane]
Positive regulators: HS [extracellular region]
Where:
  HS = heparan sulfate
  Klotho bound to FGF23 = complex of FGF23(25-251), Klotho homodimer
  Klotho homodimer = complex of 2 Klotho
  Klotho = any of Membrane-bound Klotho homodimer, Secreted Klotho homodimer
  Membrane-bound Klotho homodimer = complex of 2 KL-1
  Secreted Klotho homodimer = complex of 2 KL-2
  FGF23 bound to Klotho and FGFR1c = complex of HS, 2 Klotho bound to FGF23, FGFR1c homodimer
  FGFR1c homodimer = complex of 2 FGFR1c
PMID: 16597617, 1556106, 24216509, 17086194
Followed by: step 2

(2) Autocatalytic phosphorylation of Klotho-bound FGFR1c
16 ATP [cytosol] + FGF23 bound to Klotho and FGFR1c [plasma membrane] => 16 ADP [cytosol] + Activated FGFR1c bound to FGF23:Klotho [plasma membrane]
Catalysed by: FGF23 bound to Klotho and FGFR1c [plasma membrane], protein tyrosine kinase activity (EC 2.7.10.2)
Where:
  Activated FGFR1c bound to FGF23:Klotho = complex of HS, 2 p-8Y-FGFR1c (FGFR1), 2 Klotho bound to FGF23
  p-8Y-FGFR1c (FGFR1): with O4'-phospho-L-tyrosine at 463, O4'-phospho-L-tyrosine at 583, O4'-phospho-L-tyrosine at 585, O4'-phospho-L-tyrosine at 653, O4'-phospho-L-tyrosine at 654, O4'-phospho-L-tyrosine at 730, O4'-phospho-L-tyrosine at 766, O4'-phospho-L-tyrosine at 776
PMID: 8622701, 16507368, 11294897, 17086194, 1379698
Leads on, in another pathway, to: Activated FGFR1 binds FRS2; Activated FGFR1 binds PLCG1; Activated FGFR1 binds FLRT1,2,3; Activated FGFR1 binds SHC1; Activated FGFR1 binds FRS3

Members (3): FGF23, FGFR1, KL

Name of the pathway: FGFR1c and Klotho ligand binding and activation
Reactome R-GGA-190374; GO: fibroblast growth factor receptor signaling pathway (GO:0008543)

Part of: FGFR1 ligand binding and activation

PMID: 17086194, 16436388